L-cysteine biosynthesis in Desulfosporosinus meridiei DSM 13257

Class: Amino-acid biosynthesis. Proteins placed by automatic annotation (unreviewed entries).

Sub-pathway: L-cysteine from L-serine
Step 1 of 2: serine O-acetyltransferase (EC 2.3.1.30). Genes: Desmer_0223 (J7IKM4)
  L-serine + acetyl-CoA = O-acetyl-L-serine + CoA [RHEA:24560]
Step 2 of 2: cysteine synthase (EC 2.5.1.47). Genes: Desmer_0918 (J7IV07)
  O-acetyl-L-serine + hydrogen sulfide = L-cysteine + acetate [RHEA:14829]
